N-Glycan biosynthesis - Hyaena hyaena (striped hyena)
KEGG pathway hhv00510
Organism: Hyaena hyaena (striped hyena) (Eukaryotes > Animals > Mammals > Carnivora)
Projected from a reference pathway through KEGG orthologs, so not all of it need apply to this organism.
Class: Metabolism > Glycan biosynthesis and metabolism

N-glycans or asparagine-linked glycans are major constituents of glycoproteins in eukaryotes. N-glycans are covalently attached to asparagine with the consensus sequence of Asn-X-Ser/Thr by an N-glycosidic bond, GlcNAc b1- Asn. Biosynthesis of N-glycans begins on the cytoplasmic face of the ER membrane with the transferase reaction of UDP-GlcNAc and the lipid-like precursor P-Dol (dolichol phosphate) to generate GlcNAc a1- PP-Dol. After sequential addition of monosaccharides by ALG glycosyltransferases, the N-glycan precursor is attached by the OST (oligosaccharyltransferase) complex to the polypeptide chain that is being synthesized and translocated through the ER membrane. The protein-bound N-glycan precursor is subsequently trimmed, extended, and modified in the ER and Golgi by a complex series of reactions catalyzed by membrane-bound glycosidases and glycosyltransferases. N-glycans thus synthesized are classified into three types: high-mannose type, complex type, and hybrid type. Defects in N-glycan biosynthesis lead to a variety of human diseases known as congenital disorders of glycosylation.

## N-glycan precursor biosynthesis (module M00055, complete in this genome)
Step 1: Dolichyl phosphate => N-Acetyl-D-glucosaminyldiphosphodolichol. UDP-N-acetyl-alpha-D-glucosamine + Dolichyl phosphate <=> UMP + N-Acetyl-D-glucosaminyldiphosphodolichol (R05969, EC 2.7.8.15). Catalysed by UDP-N-acetylglucosamine--dolichyl-phosphate N-acetylglucosaminephosphotransferase: DPAGT1 (120229967).
Step 2: N-Acetyl-D-glucosaminyldiphosphodolichol => N,N'-Chitobiosyldiphosphodolichol. UDP-N-acetyl-D-glucosamine + N-Acetyl-D-glucosaminyldiphosphodolichol <=> UDP + N,N'-Chitobiosyldiphosphodolichol (R05970, EC 2.4.1.141). Catalysed by beta-1,4-N-acetylglucosaminyltransferase: ALG13 (120241984); beta-1,4-N-acetylglucosaminyltransferase: ALG14 (120229459).
Step 3: N,N'-Chitobiosyldiphosphodolichol => (GlcNAc)2 (Man)1 (PP-Dol)1. GDP-D-mannose + N,N'-Chitobiosyldiphosphodolichol <=> GDP + G00003 (R05972, EC 2.4.1.142). Catalysed by beta-1,4-mannosyltransferase: ALG1 (120236506).
Step 4: (GlcNAc)2 (Man)1 (PP-Dol)1 => (GlcNAc)2 (Man)2 (PP-Dol)1. GDP-D-mannose + G00003 <=> GDP + G00004 (R05973, EC 2.4.1.132). Catalysed by alpha-1,3/alpha-1,6-mannosyltransferase: ALG2 (120233506).
Step 5: (GlcNAc)2 (Man)2 (PP-Dol)1 => (GlcNAc)2 (Man)3 (PP-Dol)1. GDP-D-mannose + G00004 <=> GDP + G00005 (R06238, EC 2.4.1.257). Catalysed by alpha-1,3/alpha-1,6-mannosyltransferase: ALG2.
Step 6: (GlcNAc)2 (Man)3 (PP-Dol)1 => (GlcNAc)2 (Man)4 (PP-Dol)1. G00005 + GDP-D-mannose <=> G10526 + GDP (R06127, EC 2.4.1.131). Catalysed by alpha-1,2-mannosyltransferase: ALG11 (120234286).
Step 7: (GlcNAc)2 (Man)4 (PP-Dol)1 => (GlcNAc)2 (Man)5 (PP-Dol)1. G10526 + GDP-D-mannose <=> G00006 + GDP (R06128, EC 2.4.1.131). Catalysed by alpha-1,2-mannosyltransferase: ALG11.
Step 8: (GlcNAc)2 (Man)5 (PP-Dol)1 => (GlcNAc)2 (Man)6 (PP-Dol)1. Dolichyl phosphate D-mannose + G00006 <=> Dolichyl phosphate + G10595 (R06258, EC 2.4.1.258). Catalysed by alpha-1,3-mannosyltransferase: ALG3 (120238109).
Step 9: (GlcNAc)2 (Man)6 (PP-Dol)1 => (GlcNAc)2 (Man)7 (PP-Dol)1. Dolichyl phosphate D-mannose + G10595 <=> Dolichyl phosphate + G10596 (R06259, EC 2.4.1.259). Catalysed by alpha-1,2-mannosyltransferase: ALG9 (120229891).
Step 10: (GlcNAc)2 (Man)7 (PP-Dol)1 => (GlcNAc)2 (Man)8 (PP-Dol)1. Dolichyl phosphate D-mannose + G10596 <=> Dolichyl phosphate + G10597 (R06260, EC 2.4.1.260). Catalysed by alpha-1,6-mannosyltransferase: ALG12 (120233734).
Step 11: (GlcNAc)2 (Man)8 (PP-Dol)1 => (GlcNAc)2 (Man)9 (PP-Dol)1. Dolichyl phosphate D-mannose + G10597 <=> Dolichyl phosphate + G00007 (R06261, EC 2.4.1.261). Catalysed by alpha-1,2-mannosyltransferase: ALG9.
Step 12: From the substrate of step 1: Dolichyl phosphate => Dolichyl beta-D-glucosyl phosphate. UDP-glucose + Dolichyl phosphate <=> UDP + Dolichyl beta-D-glucosyl phosphate (R01005, EC 2.4.1.117). Catalysed by dolichyl-phosphate beta-glucosyltransferase: ALG5 (120246204).
Step 13: Dolichyl beta-D-glucosyl phosphate + (GlcNAc)2 (Man)9 (PP-Dol)1 => (Glc)1 (GlcNAc)2 (Man)9 (PP-Dol)1. Dolichyl D-glucosyl phosphate + G00007 <=> Dolichyl phosphate + G10598 (R06262, EC 2.4.1.267). Catalysed by alpha-1,3-glucosyltransferase: ALG6 (120232614).
Step 14: (Glc)1 (GlcNAc)2 (Man)9 (PP-Dol)1 => (Glc)2 (GlcNAc)2 (Man)9 (PP-Dol)1. Dolichyl D-glucosyl phosphate + G10598 <=> Dolichyl phosphate + G10599 (R06263, EC 2.4.1.265). Catalysed by alpha-1,3-glucosyltransferase: ALG8 (120229635).
Step 15: (Glc)2 (GlcNAc)2 (Man)9 (PP-Dol)1 => (Glc)3 (GlcNAc)2 (Man)9 (PP-Dol)1. Dolichyl D-glucosyl phosphate + G10599 <=> Dolichyl phosphate + G00008 (R06264, EC 2.4.1.256). Catalysed by alpha-1,2-glucosyltransferase: 120226246.

## N-glycan biosynthesis, complex type (module M00075, complete in this genome)
Step 1: (GlcNAc)3 (Man)5 (Asn)1 => (GlcNAc)3 (Man)3 (Asn)1. G00013 + 2 H2O <=> G00014 + 2 alpha-D-Mannose (R05984, EC 3.2.1.114). Catalysed by alpha-mannosidase II: MAN2A1 (120222486), MAN2A2 (120249001).
Step 2: (GlcNAc)3 (Man)3 (Asn)1 => (GlcNAc)4 (Man)3 (Asn)1. UDP-N-acetyl-D-glucosamine + G00014 <=> UDP + G00015 (R05985, EC 2.4.1.143). Catalysed by alpha-1,6-mannosyl-glycoprotein beta-1,2-N-acetylglucosaminyltransferase: MGAT2 (120220269).
Step 3: (GlcNAc)4 (Man)3 (Asn)1 => (GlcNAc)5 (Man)3 (Asn)1. UDP-N-acetyl-D-glucosamine + G00015 <=> UDP + G00019 (R05986, EC 2.4.1.144). Catalysed by beta-1,4-mannosyl-glycoprotein beta-1,4-N-acetylglucosaminyltransferase: MGAT3 (120234141).
Step 4: From the product of step 2: (GlcNAc)4 (Man)3 (Asn)1 => (GlcNAc)5 (Man)3 (Asn)1. UDP-N-acetyl-D-glucosamine + G00015 <=> UDP + G00020 (R05987, EC 2.4.1.145). Catalysed by alpha-1,3-mannosylglycoprotein beta-1,4-N-acetylglucosaminyltransferase A/B: MGAT4A (120232032), MGAT4D (120243122), MGAT4B (120245685).
Step 5: (GlcNAc)5 (Man)3 (Asn)1 => (GlcNAc)6 (Man)3 (Asn)1. UDP-N-acetyl-D-glucosamine + G00020 <=> UDP + G00021 (R05991, EC 2.4.1.155). Catalysed by alpha-1,3(6)-mannosylglycoprotein beta-1,6-N-acetyl-glucosaminyltransferase: MGAT5 (120230385); mannosyl alpha-1,6-glycoprotein beta-1,6-N-acetyl-glucosaminyltransferase, isozyme B: MGAT5B (120228304).
Step 6: (GlcNAc)6 (Man)3 (Asn)1 => (GlcNAc)7 (Man)3 (Asn)1. UDP-N-acetyl-D-glucosamine + G00021 <=> UDP + G00022 (R05992, EC 2.4.1.201). Catalysed by alpha-1,3-mannosylglycoprotein beta-1,4-N-acetylglucosaminyltransferase C: MGAT4C (120243391).
Step 7: From the product of step 2: (GlcNAc)4 (Man)3 (Asn)1 => Core fucose. GDP-L-fucose + G00015 <=> GDP + Core fucose (R05988, EC 2.4.1.68). Catalysed by glycoprotein 6-alpha-L-fucosyltransferase: FUT8 (120238427).
Step 8: Core fucose => (Gal)2 (GlcNAc)4 (LFuc)1 (Man)3 (Asn)1. 2 UDP-D-galactose + Core fucose <=> 2 UDP + G00017 (R05989, EC 2.4.1.38). Catalysed by beta-1,4-galactosyltransferase 1: B4GALT1 (120241747); beta-1,4-galactosyltransferase 2: B4GALT2 (120236082); beta-1,4-galactosyltransferase 3: B4GALT3 (120241405).
Step 9: (Gal)2 (GlcNAc)4 (LFuc)1 (Man)3 (Asn)1 => DS 3. 2 CMP-N-acetylneuraminate + G00017 <=> 2 CMP + DS 3 (R05990, EC 2.4.3.1). Catalysed by beta-galactoside alpha-2,6-sialyltransferase (sialyltransferase 1): ST6GAL1 (120233104).

## N-glycan precursor trimming (module M00073, complete in this genome)
Step 1: (Glc)3 (GlcNAc)2 (Man)9 (Asn)1 => (Glc)2 (GlcNAc)2 (Man)9 (Asn)1. H2O + G00009 <=> beta-D-Glucose + G00171 (R05979, EC 3.2.1.106). Catalysed by mannosyl-oligosaccharide glucosidase: MOGS (120237029).
Step 2: (Glc)2 (GlcNAc)2 (Man)9 (Asn)1 => (Glc)1 (GlcNAc)2 (Man)9 (Asn)1. H2O + G00171 <=> D-Glucose + G00010 (R05980, EC 3.2.1.207). Catalysed by mannosyl-oligosaccharide alpha-1,3-glucosidase: GANAB (120249187).
Step 3: (Glc)1 (GlcNAc)2 (Man)9 (Asn)1 => (GlcNAc)2 (Man)9 (Asn)1. H2O + G00010 <=> D-Glucose + G00011 (R05981, EC 3.2.1.207). Catalysed by mannosyl-oligosaccharide alpha-1,3-glucosidase: GANAB.
Step 4: (GlcNAc)2 (Man)9 (Asn)1 => (GlcNAc)2 (Man)8 (Asn)1. H2O + G00011 <=> D-Mannose + G10694 (R06722, EC 3.2.1.209). Catalysed by endoplasmic reticulum Man9GlcNAc2 1,2-alpha-mannosidase: 120222776.
Step 5: (GlcNAc)2 (Man)8 (Asn)1 => (GlcNAc)2 (Man)5 (Asn)1. G10694 + 3 H2O <=> G00012 + 3 D-Mannose (R12479, EC 3.2.1.113). Catalysed by mannosyl-oligosaccharide alpha-1,2-mannosidase: MAN1C1 (120231960), MAN1A2 (120238764), MAN1A1 (120241114).

## Further reactions
- (Glc)3 (GlcNAc)2 (Man)9 (PP-Dol)1 + Protein asparagine => Dolichyl diphosphate + (Glc)3 (GlcNAc)2 (Man)9 (Asn)1. Protein asparagine + G00008 <=> Dolichyl diphosphate + G00009 (R05976, EC 2.4.99.18). Catalysed by dolichyl-diphosphooligosaccharide---protein glycosyltransferase subunit 4: OST4 (120235798); dolichyl-diphosphooligosaccharide---protein glycosyltransferase: STT3B (120243605), STT3A (120243933); dolichyl-diphosphooligosaccharide---protein glycosyltransferase subunit 1 (ribophorin I): RPN1 (120242715); dolichyl-diphosphooligosaccharide---protein glycosyltransferase subunit 2 (ribophorin II): RPN2 (120228595); dolichyl-diphosphooligosaccharide---protein glycosyltransferase subunit DAD1/OST2: DAD1 (120240447); dolichyl-diphosphooligosaccharide---protein glycosyltransferase subunit DDOST/WBP1: DDOST (120229776); dolichyl-diphosphooligosaccharide---protein glycosyltransferase subunit MAGT1/TUSC3: TUSC3 (120222744), MAGT1 (120224493); transmembrane protein 258: TMEM258 (120246185); dolichyl-diphosphooligosaccharide--protein glycosyltransferase subunit KCP2: KRTCAP2 (120244724).
- Dolichol => Dolichyl phosphate. CTP + Dolichol <=> CDP + Dolichyl phosphate (R01018, EC 2.7.1.108). Catalysed by dolichol kinase: DOLK (120230150).
- GDP-mannose + Dolichyl phosphate => Dolichyl phosphate D-mannose. GDP-mannose + Dolichyl phosphate <=> GDP + Dolichyl phosphate D-mannose (R01009, EC 2.4.1.83). Catalysed by dolichol-phosphate mannosyltransferase: DPM1 (120230407); dolichol phosphate-mannose biosynthesis regulatory protein: DPM2 (120230062); dolichol-phosphate mannosyltransferase subunit 3: DPM3 (120244738), 120247651.
- (GlcNAc)2 (Man)5 (Asn)1 => (GlcNAc)3 (Man)5 (Asn)1. UDP-N-acetyl-D-glucosamine + G00012 <=> UDP + G00013 (R05983, EC 2.4.1.101). Catalysed by alpha-1,3-mannosyl-glycoprotein beta-1,2-N-acetylglucosaminyltransferase: MGAT1 (120226825).
- Dolichyl diphosphate => Dolichyl phosphate. Dolichyl diphosphate + H2O <=> Dolichyl phosphate + Orthophosphate (R01004, EC 3.6.1.43). Catalysed by dolichyldiphosphatase: DOLPP1 (120230190).
- Polyprenol => Dolichol. Dolichol + NADP+ <=> Polyprenol + NADPH + H+ (R12299, EC 1.3.1.94). Catalysed by 3-oxo-5-alpha-steroid 4-dehydrogenase 3 / polyprenol reductase: SRD5A3 (120243022).
- Polyprenol => ditrans,polycis-Polyprenal. Polyprenol + NAD+ <=> ditrans,polycis-Polyprenal + NADH + H+ (R13402, EC 1.1.1.441). Catalysed by polyprenol dehydrogenase [NAD(P)H]: DHRSX (120240546).
- ditrans,polycis-Polyprenal => Dolichal. Dolichal + NADP+ <=> ditrans,polycis-Polyprenal + NADPH + H+ (R13444, EC 1.3.1.94). Catalysed by 3-oxo-5-alpha-steroid 4-dehydrogenase 3 / polyprenol reductase: SRD5A3.
- Dolichal => Dolichol. Dolichol + NADP+ <=> Dolichal + NADPH + H+ (R13403, EC 1.1.1.441). Catalysed by polyprenol dehydrogenase [NAD(P)H]: DHRSX.

## Interactions and regulation (reference wiring, genes placed by orthology)
- Key: -> activation, -| inhibition, => induced expression, =| repressed expression, --- binding, -+- dissociation, ..> indirect effect, -/- lost interaction, ... state change.
- 120222776 [MAN1B] is linked to MAN1C1/MAN1A2/MAN1A1 (relation type not given)
- MAN1C1/MAN1A2/MAN1A1 is linked to MGAT1 (relation type not given)

## Other genes on the map
- ST6GAL2 (120224465): beta-galactoside alpha-2,6-sialyltransferase (sialyltransferase 2) [K00779; EC 2.4.3.1]

## Modules complete in this genome
- N-glycan precursor biosynthesis (M00055)
- N-glycosylation by oligosaccharyltransferase (M00072)
- N-glycan precursor trimming (M00073)
- N-glycan biosynthesis, complex type (M00075)
